Target: C3
Organism: Mus musculus (translated from human by orthology)
Evidence: text mining, prediction, high-throughput screens or automatic expansion of pathway diagrams; not curated as such by hand
Identifier: P01027
Protein name: Complement C3

Text-mined or predicted regulation:
1. Ncoa1 (Nuclear receptor coactivator 1) induces transcription of C3 [ExTRI; PMID 11682626]
2. Transcription factors without a cited paper, each regulates transcription of C3: Bach2, Klf13, Mbd1, Neurod1, Nfya, Nfyb, Pbx2, Pknox1, Sox13, Tgif2, Zeb1, Zeb2, Zfp110, Zfp369, Zhx2 [ReMap, DoRothEA confidence D]; Cebpa, Fos, Gata3 [PAZAR, DoRothEA confidence D]; Ctcf, Egr1, Znf263 [ENCODE-distal, PAZAR, DoRothEA confidence D]; E2f1, E2f6, Gabpa, Gata2, Hdac2, Hey1, Irf1, Mafk, Max, Myc, Spi1, Tal1, Tbp [ENCODE-distal]; Ep300 [ENCODE-distal, ENCODE-proximal]; Rela [IntAct, DoRothEA confidence D]; Rxra, Tfap2c [ENCODE-proximal]; Sp1 [ENCODE-proximal, ReMap, DoRothEA confidence D]; Stat1 [ENCODE-proximal, PAZAR, DoRothEA confidence D]; Zbtb7a [ENCODE-distal, ReMap, DoRothEA confidence D]